Tricarboxylic acid cycle in Candidatus Viridilinea mediisalina

Class: Carbohydrate metabolism. Proteins placed by automatic annotation (unreviewed entries).

Sub-pathway: isocitrate from oxaloacetate
Step 1 of 2: citrate synthase (unknown stereospecificity) (EC 2.3.3.16); citrate (Si)-synthase (EC 2.3.3.1). Genes: CJ255_15055 (A0A2A6RH14)
  oxaloacetate + acetyl-CoA + H2O = citrate + CoA + H(+) [RHEA:16845]
Step 2 of 2: aconitate hydratase (EC 4.2.1.3); 2-methylisocitrate dehydratase (EC 4.2.1.99). Genes: acnA (CJ255_07525, A0A2A6RKR2)
  citrate = D-threo-isocitrate [RHEA:10336]
  (2S,3R)-3-hydroxybutane-1,2,3-tricarboxylate = 2-methyl-cis-aconitate + H2O [RHEA:17941]

Sub-pathway: succinate from succinyl-CoA (ligase route)
Step 1 of 1: succinate--CoA ligase (ADP-forming) (EC 6.2.1.5); succinate--CoA ligase (GDP-forming) (EC 6.2.1.4). Genes: sucD (CJ255_21745, A0A2A6RDI9), sucC (CJ255_10365, A0A2A6RJJ8)
  succinate + ATP + CoA = succinyl-CoA + ADP + phosphate [RHEA:17661]
  GTP + succinate + CoA = succinyl-CoA + GDP + phosphate [RHEA:22120]
